# Dioxin degradation - Paenacidovorax monticola
KEGG pathway amon00621
Organism: Paenacidovorax monticola (Prokaryotes > Bacteria > Betaproteobacteria > Paenacidovorax)
The steps and any description are KEGG's general ones. This genome's genes are matched to them by orthology.
Class: Metabolism > Xenobiotics biodegradation and metabolism

Dioxins and dioxin-like compounds, including PCDDs, PCDFs and PCBs, are persistent organic pollutants (POPs) that are resistant to environmental degradation. However, POPs can be degraded by certain microorganisms with acquisition of a novel set of enzymes, such as biphenyl degradation by Paraburkholderia xenovorans LB400 involving four novel enzymes encoded in operon-like structures. DDT, another POP, and carbazol are also known to be degraded in similar pathways.

## Reactions
  2-Hydroxy-2,4-pentadienoate => 4-Hydroxy-2-oxopentanoate. 2-Hydroxy-2,4-pentadienoate + H2O <=> 4-Hydroxy-2-oxopentanoate (R02601, EC 4.2.1.80). Catalysed by 2-oxopent-4-enoate/cis-2-oxohex-4-enoate hydratase: dmpE (H9L24_14185).
  4-Hydroxy-2-oxopentanoate => Pyruvate + Acetaldehyde. Acetaldehyde + Pyruvate <=> 4-Hydroxy-2-oxopentanoate (R00750, EC 4.1.3.39). Catalysed by 4-hydroxy-2-oxovalerate/4-hydroxy-2-oxohexanoate aldolase: dmpG (H9L24_14175).
  Acetaldehyde => Acetyl-CoA. Acetaldehyde + CoA + NAD+ <=> Acetyl-CoA + NADH + H+ (R00228, EC 1.2.1.10). Catalysed by acetaldehyde/propanal dehydrogenase: H9L24_14180.
  2-Hydroxymuconate <=> gamma-Oxalocrotonate (R03966, EC 5.3.2.6). Catalysed by 4-oxalocrotonate tautomerase: H9L24_10605, H9L24_13290, H9L24_14160, H9L24_20240.
  gamma-Oxalocrotonate => 2-Hydroxy-2,4-pentadienoate. gamma-Oxalocrotonate <=> 2-Hydroxy-2,4-pentadienoate + CO2 (R02602, EC 4.1.1.77). Catalysed by 2-oxo-3-hexenedioate decarboxylase: dmpH (H9L24_14170).
